Pathway: alpha-Linolenic acid metabolism - Sesamum indicum (sesame)
KEGG pathway sind00592
Organism: Sesamum indicum (sesame) (Eukaryotes > Plants > Eudicots > Sesame family)
Projected from a reference pathway through KEGG orthologs, so not all of it need apply to this organism.
Class: Metabolism > Lipid metabolism

Jasmonic acid biosynthesis (module M00113, complete in this genome)
Step 1: (9Z,12Z,15Z)-Octadecatrienoic acid => 13(S)-HPOT. (9Z,12Z,15Z)-Octadecatrienoic acid + Oxygen <=> 13(S)-HPOT (R07869, EC 1.13.11.12). Catalysed by lipoxygenase: 105157809, 105163543, 105163615, LOX6 (105168387).
Step 2: 13(S)-HPOT => (9Z,15Z)-(13S)-12,13-Epoxyoctadeca-9,11,15-trienoic acid. 13(S)-HPOT <=> (9Z,15Z)-(13S)-12,13-Epoxyoctadeca-9,11,15-trienoic acid + H2O (R07863, EC 4.2.1.92). Catalysed by hydroperoxide dehydratase: AOS (105159196), 105169595.
Step 3: (9Z,15Z)-(13S)-12,13-Epoxyoctadeca-9,11,15-trienoic acid <=> (9S,13S,15Z)-12-Oxophyto-10,15-dienoate (R03402, EC 5.3.99.6). Catalysed by allene oxide cyclase: 105162178, 105177957.
Step 4: (9S,13S,15Z)-12-Oxophyto-10,15-dienoate => (9S,13S,15Z)-12-Oxo-10,11-dihydrophyto-15-enoate. (9S,13S,15Z)-12-Oxo-10,11-dihydrophyto-15-enoate + NADP+ <=> (9S,13S,15Z)-12-Oxophyto-10,15-dienoate + NADPH + H+ (R03401, EC 1.3.1.42). Catalysed by 12-oxophytodienoic acid reductase: 105161302, 105169420, 105169077, 105169079, 105169080, 105175272, OPR3 (105173673), 105179306.
Step 5: (9S,13S,15Z)-12-Oxo-10,11-dihydrophyto-15-enoate => OPC8-CoA. ATP + (9S,13S,15Z)-12-Oxo-10,11-dihydrophyto-15-enoate + CoA <=> AMP + Diphosphate + OPC8-CoA (R07887, EC 6.2.1.-). Catalysed by OPC-8:0 CoA ligase 1: 105177940, 105161077.
Step 6: OPC8-CoA => trans-2-Enoyl-OPC8-CoA. OPC8-CoA + FAD <=> trans-2-Enoyl-OPC8-CoA + FADH2 (R07888, EC 1.3.3.6). Catalysed by acyl-CoA oxidase: 105155937, 105164352, ACX4 (105174578), ACX2 (105176477), 105178460.
Step 7: trans-2-Enoyl-OPC8-CoA => 3-Oxo-OPC8-CoA. 3-Hydroxy-OPC8-CoA <=> trans-2-Enoyl-OPC8-CoA + H2O (R07889, EC 4.2.1.17). Catalysed by enoyl-CoA hydratase/3-hydroxyacyl-CoA dehydrogenase: MFP2 (105156885), AIM1 (105162083), 105165214. Alternatively: 3-Hydroxy-OPC8-CoA + NAD+ <=> 3-Oxo-OPC8-CoA + NADH + H+ (R07890, EC 1.1.1.211, 1.1.1.35). Catalysed by enoyl-CoA hydratase/3-hydroxyacyl-CoA dehydrogenase: MFP2, AIM1, 105165214.
Step 8: 3-Oxo-OPC8-CoA => OPC6-CoA. OPC6-CoA + Acetyl-CoA <=> CoA + 3-Oxo-OPC8-CoA (R07891, EC 2.3.1.16). Catalysed by acetyl-CoA acyltransferase 1: 105158640, 105165712, 105171848.
Step 9: OPC6-CoA => trans-2-Enoyl-OPC6-CoA. OPC6-CoA + FAD <=> trans-2-Enoyl-OPC6-CoA + FADH2 (R07892, EC 1.3.3.6). Catalysed by acyl-CoA oxidase: 105155937, 105164352, ACX4, ACX2, 105178460.
Step 10: trans-2-Enoyl-OPC6-CoA => 3-Oxo-OPC6-CoA. 3-Hydroxy-OPC6-CoA <=> trans-2-Enoyl-OPC6-CoA + H2O (R07893, EC 4.2.1.17). Catalysed by enoyl-CoA hydratase/3-hydroxyacyl-CoA dehydrogenase: MFP2, AIM1, 105165214. Alternatively: 3-Hydroxy-OPC6-CoA + NAD+ <=> 3-Oxo-OPC6-CoA + NADH + H+ (R07894, EC 1.1.1.211, 1.1.1.35). Catalysed by enoyl-CoA hydratase/3-hydroxyacyl-CoA dehydrogenase: MFP2, AIM1, 105165214.
Step 11: 3-Oxo-OPC6-CoA => OPC4-CoA. OPC4-CoA + Acetyl-CoA <=> CoA + 3-Oxo-OPC6-CoA (R07895, EC 2.3.1.16). Catalysed by acetyl-CoA acyltransferase 1: 105158640, 105165712, 105171848.
Step 12: OPC4-CoA => trans-2-Enoyl-OPC4-CoA. OPC4-CoA + FAD <=> trans-2-Enoyl-OPC4-CoA + FADH2 (R07896, EC 1.3.3.6). Catalysed by acyl-CoA oxidase: 105155937, 105164352, ACX4, ACX2, 105178460.
Step 13: trans-2-Enoyl-OPC4-CoA => 3-Oxo-OPC4-CoA. 3-Hydroxy-OPC4-CoA <=> trans-2-Enoyl-OPC4-CoA + H2O (R07897, EC 4.2.1.17). Catalysed by enoyl-CoA hydratase/3-hydroxyacyl-CoA dehydrogenase: MFP2, AIM1, 105165214. Alternatively: 3-Hydroxy-OPC4-CoA + NAD+ <=> 3-Oxo-OPC4-CoA + NADH + H+ (R07898, EC 1.1.1.211, 1.1.1.35). Catalysed by enoyl-CoA hydratase/3-hydroxyacyl-CoA dehydrogenase: MFP2, AIM1, 105165214.
Step 14: 3-Oxo-OPC4-CoA => (+)-7-Isojasmonic acid CoA. (+)-7-Isojasmonic acid CoA + Acetyl-CoA <=> CoA + 3-Oxo-OPC4-CoA (R07899, EC 2.3.1.16). Catalysed by acetyl-CoA acyltransferase 1: 105158640, 105165712, 105171848.
Step 15: (+)-7-Isojasmonic acid CoA => (+)-7-Isojasmonic acid. Reaction R07902. No gene is listed for this step.

Further reactions
  (9Z,12Z,15Z)-Octadecatrienoic acid => 9(S)-HPOT. (9Z,12Z,15Z)-Octadecatrienoic acid + Oxygen <=> 9(S)-HPOT (R07864, EC 1.13.11.12). Catalysed by lipoxygenase: 105157809, 105163543, 105163615, LOX6.
  9(S)-HPOT => 9,10-EOT. 9(S)-HPOT <=> 9,10-EOT + H2O (R07865, EC 4.2.1.92). Catalysed by hydroperoxide dehydratase: AOS, 105169595.
  9(S)-HPOT => 3,6-Nonadienal + 9-Oxononanoic acid. 9(S)-HPOT <=> 9-Oxononanoic acid + 3,6-Nonadienal (R07868). Catalysed by hydroperoxide lyase: HPL1 (105178483).
  13(S)-HPOT => 3-Hexenal + 12-Oxo-9(Z)-dodecenoic acid. 13(S)-HPOT <=> 12-Oxo-9(Z)-dodecenoic acid + 3-Hexenal (R07870). Catalysed by hydroperoxide lyase: HPL1.
  3-Hexenal => 3-Hexenol. 3-Hexenal + NADH + H+ <=> 3-Hexenol + NAD+ (R10783, EC 1.1.1.1). Catalysed by alcohol dehydrogenase class-P: LOC105155589 (105155589), ADH1 (105159420), LOC105179807 (105179807), LOC105179844 (105179844).
  9-Hydroxy-12-oxo-10(E),15(Z)-octadecadienoic acid => 9-Hydroxy-12-oxo-15(Z)-octadecenoic acid. 9-Hydroxy-12-oxo-10(E),15(Z)-octadecadienoic acid + NADPH + H+ <=> 9-Hydroxy-12-oxo-15(Z)-octadecenoic acid + NADP+ (R12141, EC 1.3.1.-). Catalysed by chloroplastic oxoene reductase: 105170542, 105170246.
  (-)-Jasmonic acid => Methyl jasmonate. S-Adenosyl-L-methionine + (-)-Jasmonic acid <=> S-Adenosyl-L-homocysteine + Methyl jasmonate (R05759, EC 2.1.1.141). Catalysed by jasmonate O-methyltransferase: JMT (105166288).
  Phosphatidylcholine => (9Z,12Z,15Z)-Octadecatrienoic acid. Phosphatidylcholine + H2O <=> 1-Acyl-sn-glycero-3-phosphocholine + (9Z,12Z,15Z)-Octadecatrienoic acid (R07859, EC 3.1.1.4). Catalysed by secretory phospholipase A2: PLA2-ALPHA (105161637); TAG lipase / steryl ester hydrolase / phospholipase A2 / LPA acyltransferase: 105159874, 105162570.
  Phosphatidylcholine => (9Z,12Z,15Z)-Octadecatrienoic acid. Phosphatidylcholine + H2O <=> 2-Acyl-sn-glycero-3-phosphocholine + (9Z,12Z,15Z)-Octadecatrienoic acid (R07860, EC 3.1.1.32). Catalysed by phospholipase A1: LOC105173248 (105173248), LOC105174082 (105174082); phospholipase A1: LOC105164183 (105164183), LOC105175869 (105175869), LOC105161221 (105161221).

Modules complete in this genome
  Jasmonic acid biosynthesis (M00113)
